One subsystem of EMBL GEMs Clostridium caminithermale DSM 15212, a genome-scale metabolic model of Clostridium caminithermale DSM 15212: 3 reactions and 4 genes.
The model file names no subsystems; reactions are grouped by the subsystem or pathway that their identifiers have in BiGG, VMH, KEGG or MetaCyc, so a group may be only a fragment of its pathway.

1. Butyrate kinase, EC 2.7.2.7
   ATP + Butyrate (n-C4:0) -> ADP + Butanoyl phosphate  (cytosol)
   Genes: WP_073150611.1 or WP_073150616.1

2. Phosphate butyryltransferase, EC 2.3.1.19
   Butanoyl-CoA + Phosphate <-> Coenzyme A + Butanoyl phosphate  (cytosol)
   Genes: WP_073150614.1 or WP_073153002.1

3. HCO3 equilibration reaction, EC 4.2.1.1
   CO2 + H2O <-> H+ + Bicarbonate  (cytosol)
   Genes: none (spontaneous)

Genes: WP_073150611.1, WP_073150616.1, WP_073150614.1, WP_073153002.1

Subsystem: Butanoate metabolism